L-lysine degradation via saccharopine pathway in Actinobacillus indolicus

Class: Amino-acid degradation. Proteins placed by automatic annotation (unreviewed entries).

Sub-pathway: glutaryl-CoA from L-lysine
Step 6 of 6: dihydrolipoyllysine-residue succinyltransferase (EC 2.3.1.61). Genes: odhB (EXH44_10510, A0A4P7CHS4)
  N(6)-[(R)-dihydrolipoyl]-L-lysyl-[protein] + succinyl-CoA = N(6)-[(R)-S(8)-succinyldihydrolipoyl]-L-lysyl-[protein] + CoA [RHEA:15213]
